KRTAP2-3
Organism: Homo sapiens
Evidence: text mining, prediction, high-throughput screens or automatic expansion of pathway diagrams; not curated as such by hand
Identifier: P0C7H8
Protein name: Keratin-associated protein 2-3

Text-mined or predicted regulation:
1. Transcription factors without a cited paper, each regulates transcription of KRTAP2-3: E2F1, ESR1 [PAZAR, DoRothEA confidence D]

Intercellular roles and location: intracellular